Glycerophospholipid metabolism in Gordonibacter pamelaeae ERR2221155 (part 1 of 2)
Subsystem of AGORA2 Gordonibacter pamelaeae ERR2221155, a genome-scale metabolic model of Gordonibacter pamelaeae ERR2221155, version 2.01. It holds 139 reactions and 13 genes.
Reactions are grouped by the subsystem they have in other AGORA2 strains.

1. 14-methyl-hexa-decanoyl-ACP[acyl-carrier-protein] transferase (AIHPDCOATA), EC 2.3.1.180
   14-methyl-hexa-decanoyl-ACP + Coenzyme A <=> acyl carrier protein + fa12coa,Anteiso-C17:0 CoA Anteisoheptadecanoyl-CoA  (cytoplasm)
   Genes: ERR2221155.contigs.RAST.CDS.2355

2. 2-methylbutanoyl-CoA[acyl-carrier-protein] transferase (2MBCOATA), EC 2.3.1.180
   2-methylbutanoyl-CoA(4-) + acyl carrier protein <=> 2-methylbutanoyl-ACP,2-methylbutyryl-ACP + Coenzyme A  (cytoplasm)
   Genes: ERR2221155.contigs.RAST.CDS.2355

3. 12-methyl-tetra-decanoyl-ACP[acyl-carrier-protein] transferase (AIPDCOATA), EC 2.3.1.180
   12-methyl-tetra-decanoyl-ACP + Coenzyme A <=> acyl carrier protein + fa4coa,Anteiso-C15:0 CoA Anteisopentadecanoyl-CoA  (cytoplasm)
   Genes: ERR2221155.contigs.RAST.CDS.2355

4. 2-methylpropionyl-CoA[acyl-carrier-protein] transferase (IBCOATA), EC 2.3.1.180
   acyl carrier protein + isobutyryl-CoA(4-) <=> 2-methylpropionyl-ACP,isobutyryl-ACP + Coenzyme A  (cytoplasm)
   Genes: ERR2221155.contigs.RAST.CDS.2355

5. 14-methyl-pentadecanoyl-ACP[acyl-carrier-protein] transferase (IHDCOATA), EC 2.3.1.180
   14-methyl-pentadecanoyl-ACP + Coenzyme A <=> acyl carrier protein + fa6coa,Iso-C16:0 CoA Isohexadecanoyl-CoA  (cytoplasm)
   Genes: ERR2221155.contigs.RAST.CDS.2355

6. 15-methyl-hexa-decanoyl-ACP[acyl-carrier-protein] transferase (IHPDCOATA), EC 2.3.1.180
   15-methyl-hexa-decanoyl-ACP + Coenzyme A <=> acyl carrier protein + fa11coa, Iso-C17:0 CoA Isoheptadecanoyl-CoA  (cytoplasm)
   Genes: ERR2221155.contigs.RAST.CDS.2355

7. 13-methyl-tetra-decanoyl-ACP[acyl-carrier-protein] transferase (IPDCOATA), EC 2.3.1.180
   13-methyl-tetra-decanoyl-ACP + Coenzyme A <=> acyl carrier protein + fa3coa,Iso-C15:0 CoA Isopentadecanoyl-CoA  (cytoplasm)
   Genes: ERR2221155.contigs.RAST.CDS.2355

8. 12-methyl-tridecanoyl-ACP[acyl-carrier-protein] transferase (ITDCOATA), EC 2.3.1.180
   12-methyl-tridecanoyl-ACP + Coenzyme A <=> acyl carrier protein + fa1coa,Iso-C14:0 CoA Isotetradecanoyl-CoA  (cytoplasm)
   Genes: ERR2221155.contigs.RAST.CDS.2355

9. 3-methylbutanoyl-CoA[acyl-carrier-protein] transferase (IVCOATA), EC 2.3.1.180
   acyl carrier protein + Isovaleryl-CoA <=> 3-methylbutanoyl-ACP,isovaleryl-ACP + Coenzyme A  (cytoplasm)
   Genes: ERR2221155.contigs.RAST.CDS.2355

10. hexadecanoyl-ACP[acyl-carrier-protein] transferase (PMTCOATA), EC 2.3.1.180
   Coenzyme A + Palmitoyl-ACP (n-C16:0ACP) <=> acyl carrier protein + Palmitoyl-CoA (n-C16:0CoA)  (cytoplasm)
   Genes: ERR2221155.contigs.RAST.CDS.2355

11. stearyl-ACP[acyl-carrier-protein] transferase (STCOATA), EC 2.3.1.180
   Coenzyme A + Octadecanoyl-ACP (n-C18:0ACP) <=> acyl carrier protein + Stearoyl-CoA (n-C18:0CoA)  (cytoplasm)
   Genes: ERR2221155.contigs.RAST.CDS.2355

12. tetradecanoyl-ACP[acyl-carrier-protein] transferase (TDCOATA), EC 2.3.1.180
   Coenzyme A + Myristoyl-ACP (n-C14:0ACP) <=> acyl carrier protein + Tetradecanoyl-CoA (n-C14:0CoA)  (cytoplasm)
   Genes: ERR2221155.contigs.RAST.CDS.2355

13. myristoyl-1-acylglycerol-3-phosphate O-acyltransferase (ACOAAGPAT140), EC 2.3.1.51
   1-tetradecanoyl-sn-glycerol 3-phosphate + Tetradecanoyl-CoA (n-C14:0CoA) => Coenzyme A + 1,2-ditetradecanoyl-sn-glycerol 3-phosphate  (cytoplasm)
   Genes: ERR2221155.contigs.RAST.CDS.34

14. CDP-diacylglycerol synthetase (n-C14:0) (DASYN140), EC 2.7.7.41
   CTP + proton + 1,2-ditetradecanoyl-sn-glycerol 3-phosphate => CDP-1,2-ditetradecanoylglycerol + Diphosphate  (cytoplasm)
   Genes: ERR2221155.contigs.RAST.CDS.1279

15. Phosphatidylglycerol synthase (n-C14:0) (PGSA140), EC 2.7.8.5
   CDP-1,2-ditetradecanoylglycerol + Glycerol 3-phosphate => CMP + proton + Phosphatidylglycerophosphate (ditetradecanoyl, n-C14:0)  (cytoplasm)
   Genes: ERR2221155.contigs.RAST.CDS.2717 or ERR2221155.contigs.RAST.CDS.133

16. stearoyl-1-acylglycerol-3-phosphate O-acyltransferase (ACOAAGPAT180), EC 2.3.1.51
   1-octadecanoyl-sn-glycerol 3-phosphate + Stearoyl-CoA (n-C18:0CoA) => Coenzyme A + 1,2-dioctadecanoyl-sn-glycerol 3-phosphate  (cytoplasm)
   Genes: ERR2221155.contigs.RAST.CDS.34

17. CDP-diacylglycerol synthetase (n-C18:0) (DASYN180), EC 2.7.7.41
   CTP + proton + 1,2-dioctadecanoyl-sn-glycerol 3-phosphate => CDP-1,2-dioctadecanoylglycerol + Diphosphate  (cytoplasm)
   Genes: ERR2221155.contigs.RAST.CDS.1279

18. Phosphatidylglycerol synthase (n-C18:0) (PGSA180), EC 2.7.8.5
   CDP-1,2-dioctadecanoylglycerol + Glycerol 3-phosphate => CMP + proton + Phosphatidylglycerophosphate (dioctadecanoyl, n-C18:0)  (cytoplasm)
   Genes: ERR2221155.contigs.RAST.CDS.2717 or ERR2221155.contigs.RAST.CDS.133

19. phosphatidylglycerol phosphate phosphatase (n-C18:0) (PGPP180), EC 3.1.3.27
   Water + Phosphatidylglycerophosphate (dioctadecanoyl, n-C18:0) => Phosphatidylglycerol (dioctadecanoyl, n-C18:0) + hydrogenphosphate  (cytoplasm)

20. stearoyl-cardiolipin synthase (CLPNS180), EC 2.7.8.-
   2 Phosphatidylglycerol (dioctadecanoyl, n-C18:0) <=> cardiolipin (tetraoctadecanoyl, n-C18:0) + Glycerol  (cytoplasm)

21. anteisoheptadecanoyl-cardiolipin synthase (CLPNSAI17), EC 2.7.8.-
   2 Phosphatidylglycerol (14-methyl-hexadecanoyl, anteiso-C17) <=> cardiolipin (14-methyl-hexadecanoyl, anteiso-C17) + Glycerol  (cytoplasm)

22. isoheptadecanoyl-cardiolipin synthase (CLPNSI17), EC 2.7.8.-
   2 Phosphatidylglycerol (15-methyl-hexadecanoyl, iso-C17) <=> cardiolipin (15-methyl-hexadecanoyl, iso-C17) + Glycerol  (cytoplasm)

23. Glycerol Kinase (GLYK), EC 2.7.1.30
   ATP + Glycerol => ADP + Glycerol 3-phosphate + proton  (cytoplasm)
   Genes: ERR2221155.contigs.RAST.CDS.2134

24. glycerol-3-phosphate acyltransferase (C12:0) (G3PAT120), EC 2.3.1.15
   Dodecanoyl-ACP (n-C12:0ACP) + Glycerol 3-phosphate => 1-acyl-sn-glycerol 3-phosphate(2-) + acyl carrier protein  (cytoplasm)
   Genes: ERR2221155.contigs.RAST.CDS.726 and ERR2221155.contigs.RAST.CDS.763

25. 1-tetradecanoyl-sn-glycerol 3-phosphate O-acyltransferase (n-C12:0) (AGPAT120), EC 2.3.1.51
   1-acyl-sn-glycerol 3-phosphate(2-) + Dodecanoyl-ACP (n-C12:0ACP) => acyl carrier protein + 1,2-didodecanoyl-sn-glycerol 3-phosphate  (cytoplasm)
   Genes: ERR2221155.contigs.RAST.CDS.34

26. CDP-diacylglycerol synthetase (n-C12:0) (DASYN120), EC 2.7.7.41
   CTP + proton + 1,2-didodecanoyl-sn-glycerol 3-phosphate => CDP-1,2-didodecanoylglycerol + Diphosphate  (cytoplasm)
   Genes: ERR2221155.contigs.RAST.CDS.1279

27. Phosphatidylglycerol synthase (n-C12:0) (PGSA120), EC 2.7.8.5
   CDP-1,2-didodecanoylglycerol + Glycerol 3-phosphate => CMP + proton + Phosphatidylglycerophosphate (didodecanoyl, n-C12:0)  (cytoplasm)
   Genes: ERR2221155.contigs.RAST.CDS.133 or ERR2221155.contigs.RAST.CDS.2717

28. Lysophospholipase L1 (2-acylglycerophosphotidate, n-C12:0) (LPLIPAL1A120), EC 3.1.1.5
   1-acyl-sn-glycerol 3-phosphate(2-) + Water => laurate + Glycerol 3-phosphate + proton  (cytoplasm)
   Genes: ERR2221155.contigs.RAST.CDS.536 or ERR2221155.contigs.RAST.CDS.2133

29. glycerol-3-phosphate acyltransferase (C14:0) (G3PAT140), EC 2.3.1.15
   Glycerol 3-phosphate + Myristoyl-ACP (n-C14:0ACP) => 1-tetradecanoyl-sn-glycerol 3-phosphate + acyl carrier protein  (cytoplasm)
   Genes: ERR2221155.contigs.RAST.CDS.763 and ERR2221155.contigs.RAST.CDS.726

30. 1-tetradecanoyl-sn-glycerol 3-phosphate O-acyltransferase (n-C14:0) (AGPAT140), EC 2.3.1.51
   1-tetradecanoyl-sn-glycerol 3-phosphate + Myristoyl-ACP (n-C14:0ACP) => acyl carrier protein + 1,2-ditetradecanoyl-sn-glycerol 3-phosphate  (cytoplasm)
   Genes: ERR2221155.contigs.RAST.CDS.34

31. Lysophospholipase L1 (2-acylglycerophosphotidate, n-C14:0) (LPLIPAL1A140), EC 3.1.1.5
   1-tetradecanoyl-sn-glycerol 3-phosphate + Water => Glycerol 3-phosphate + proton + tetradecanoate (n-C14:0)  (cytoplasm)
   Genes: ERR2221155.contigs.RAST.CDS.536 or ERR2221155.contigs.RAST.CDS.2133

32. glycerol-3-phosphate acyltransferase (C14:1) (G3PAT141), EC 2.3.1.15
   Glycerol 3-phosphate + cis-tetradec-7-enoyl-[acyl-carrier protein] (n-C14:1) => 1-tetradec-7-enoyl-sn-glycerol 3-phosphate + acyl carrier protein  (cytoplasm)
   Genes: ERR2221155.contigs.RAST.CDS.763 and ERR2221155.contigs.RAST.CDS.726

33. 1-tetradec-7-enoyl-sn-glycerol 3-phosphate O-acyltransferase (n-C14:1) (AGPAT141), EC 2.3.1.51
   1-tetradec-7-enoyl-sn-glycerol 3-phosphate + cis-tetradec-7-enoyl-[acyl-carrier protein] (n-C14:1) => acyl carrier protein + 1,2-ditetradec-7-enoyl-sn-glycerol 3-phosphate  (cytoplasm)
   Genes: ERR2221155.contigs.RAST.CDS.34

34. CDP-diacylglycerol synthetase (n-C14:1) (DASYN141), EC 2.7.7.41
   CTP + proton + 1,2-ditetradec-7-enoyl-sn-glycerol 3-phosphate => CDP-1,2-ditetradec-7-enoylglycerol + Diphosphate  (cytoplasm)
   Genes: ERR2221155.contigs.RAST.CDS.1279

35. Phosphatidylglycerol synthase (n-C14:1) (PGSA141), EC 2.7.8.5
   CDP-1,2-ditetradec-7-enoylglycerol + Glycerol 3-phosphate => CMP + proton + Phosphatidylglycerophosphate (ditetradec-7-enoyl, n-C14:1)  (cytoplasm)
   Genes: ERR2221155.contigs.RAST.CDS.133 or ERR2221155.contigs.RAST.CDS.2717

36. Lysophospholipase L1 (2-acylglycerophosphotidate, n-C14:1) (LPLIPAL1A141), EC 3.1.1.5
   1-tetradec-7-enoyl-sn-glycerol 3-phosphate + Water => Glycerol 3-phosphate + proton + tetradecenoate (n-C14:1)  (cytoplasm)
   Genes: ERR2221155.contigs.RAST.CDS.2133 or ERR2221155.contigs.RAST.CDS.536

37. glycerol-3-phosphate acyltransferase (C16:0) (G3PAT160), EC 2.3.1.15
   Glycerol 3-phosphate + Palmitoyl-ACP (n-C16:0ACP) => 1-hexadecanoyl-sn-glycerol 3-phosphate + acyl carrier protein  (cytoplasm)
   Genes: ERR2221155.contigs.RAST.CDS.726 and ERR2221155.contigs.RAST.CDS.763

38. palmitoyl-1-acylglycerol-3-phosphate O-acyltransferase (ACOAAGPAT160), EC 2.3.1.51
   1-hexadecanoyl-sn-glycerol 3-phosphate + Palmitoyl-CoA (n-C16:0CoA) => Coenzyme A + 1,2-dihexadecanoyl-sn-glycerol 3-phosphate  (cytoplasm)
   Genes: ERR2221155.contigs.RAST.CDS.34

39. CDP-diacylglycerol synthetase (n-C16:0) (DASYN160), EC 2.7.7.41
   CTP + proton + 1,2-dihexadecanoyl-sn-glycerol 3-phosphate => CDP-1,2-dihexadecanoylglycerol + Diphosphate  (cytoplasm)
   Genes: ERR2221155.contigs.RAST.CDS.1279

40. Phosphatidylglycerol synthase (n-C16:0) (PGSA160), EC 2.7.8.5
   CDP-1,2-dihexadecanoylglycerol + Glycerol 3-phosphate => CMP + proton + Phosphatidylglycerophosphate (dihexadecanoyl, n-C16:0)  (cytoplasm)
   Genes: ERR2221155.contigs.RAST.CDS.2717 or ERR2221155.contigs.RAST.CDS.133

41. 1-hexadecanoyl-sn-glycerol 3-phosphate O-acyltransferase (n-C16:0) (AGPAT160), EC 2.3.1.51
   1-hexadecanoyl-sn-glycerol 3-phosphate + Palmitoyl-ACP (n-C16:0ACP) => acyl carrier protein + 1,2-dihexadecanoyl-sn-glycerol 3-phosphate  (cytoplasm)
   Genes: ERR2221155.contigs.RAST.CDS.34

42. Lysophospholipase L1 (2-acylglycerophosphotidate, n-C16:0) (LPLIPAL1A160), EC 3.1.1.5
   1-hexadecanoyl-sn-glycerol 3-phosphate + Water => Glycerol 3-phosphate + proton + Hexadecanoate (n-C16:0)  (cytoplasm)
   Genes: ERR2221155.contigs.RAST.CDS.536 or ERR2221155.contigs.RAST.CDS.2133

43. glycerol-3-phosphate acyltransferase (C16:1) (G3PAT161), EC 2.3.1.15
   Glycerol 3-phosphate + cis-hexadec-9-enoyl-[acyl-carrier protein] (n-C16:1) => 1-hexadec-9-enoyl-sn-glycerol 3-phosphate + acyl carrier protein  (cytoplasm)
   Genes: ERR2221155.contigs.RAST.CDS.763 and ERR2221155.contigs.RAST.CDS.726

44. 1-hexadec-7-enoyl-sn-glycerol 3-phosphate O-acyltransferase (n-C16:1) (AGPAT161), EC 2.3.1.51
   1-hexadec-9-enoyl-sn-glycerol 3-phosphate + cis-hexadec-9-enoyl-[acyl-carrier protein] (n-C16:1) => acyl carrier protein + 1,2-dihexadec-9-enoyl-sn-glycerol 3-phosphate  (cytoplasm)
   Genes: ERR2221155.contigs.RAST.CDS.34

45. CDP-diacylglycerol synthetase (n-C16:1) (DASYN161), EC 2.7.7.41
   CTP + proton + 1,2-dihexadec-9-enoyl-sn-glycerol 3-phosphate => CDP-1,2-dihexadec-9-enoylglycerol + Diphosphate  (cytoplasm)
   Genes: ERR2221155.contigs.RAST.CDS.1279

46. Phosphatidylglycerol synthase (n-C16:1) (PGSA161), EC 2.7.8.5
   CDP-1,2-dihexadec-9-enoylglycerol + Glycerol 3-phosphate => CMP + proton + Phosphatidylglycerophosphate (dihexadec-9-enoyl, n-C16:1)  (cytoplasm)
   Genes: ERR2221155.contigs.RAST.CDS.133 or ERR2221155.contigs.RAST.CDS.2717

47. Lysophospholipase L1 (2-acylglycerophosphotidate, n-C16:1) (LPLIPAL1A161), EC 3.1.1.5
   1-hexadec-9-enoyl-sn-glycerol 3-phosphate + Water => Glycerol 3-phosphate + proton + Hexadecenoate (n-C16:1)  (cytoplasm)
   Genes: ERR2221155.contigs.RAST.CDS.536 or ERR2221155.contigs.RAST.CDS.2133

48. glycerol-3-phosphate acyltransferase (C18:0) (G3PAT180), EC 2.3.1.15
   Glycerol 3-phosphate + Octadecanoyl-ACP (n-C18:0ACP) => 1-octadecanoyl-sn-glycerol 3-phosphate + acyl carrier protein  (cytoplasm)
   Genes: ERR2221155.contigs.RAST.CDS.763 and ERR2221155.contigs.RAST.CDS.726

49. 1-octadecanoyl-sn-glycerol 3-phosphate O-acyltransferase (n-C18:0) (AGPAT180), EC 2.3.1.51
   1-octadecanoyl-sn-glycerol 3-phosphate + Octadecanoyl-ACP (n-C18:0ACP) => acyl carrier protein + 1,2-dioctadecanoyl-sn-glycerol 3-phosphate  (cytoplasm)
   Genes: ERR2221155.contigs.RAST.CDS.34

50. Lysophospholipase L1 (2-acylglycerophosphotidate, n-C18:0) (LPLIPAL1A180), EC 3.1.1.5
   1-octadecanoyl-sn-glycerol 3-phosphate + Water => Glycerol 3-phosphate + proton + octadecanoate (n-C18:0)  (cytoplasm)
   Genes: ERR2221155.contigs.RAST.CDS.2133 or ERR2221155.contigs.RAST.CDS.536

51. glycerol-3-phosphate acyltransferase (C18:1) (G3PAT181), EC 2.3.1.15
   Glycerol 3-phosphate + cis-octadec-11-enoyl-[acyl-carrier protein] (n-C18:1) => 1-octadec-11-enoyl-sn-glycerol 3-phosphate + acyl carrier protein  (cytoplasm)
   Genes: ERR2221155.contigs.RAST.CDS.726 and ERR2221155.contigs.RAST.CDS.763

52. 1-octadec-7-enoyl-sn-glycerol 3-phosphate O-acyltransferase (n-C18:1) (AGPAT181), EC 2.3.1.51
   1-octadec-11-enoyl-sn-glycerol 3-phosphate + cis-octadec-11-enoyl-[acyl-carrier protein] (n-C18:1) => acyl carrier protein + 1,2-dioctadec-11-enoyl-sn-glycerol 3-phosphate  (cytoplasm)
   Genes: ERR2221155.contigs.RAST.CDS.34

53. CDP-diacylglycerol synthetase (n-C18:1) (DASYN181), EC 2.7.7.41
   CTP + proton + 1,2-dioctadec-11-enoyl-sn-glycerol 3-phosphate => CDP-1,2-dioctadec-11-enoylglycerol + Diphosphate  (cytoplasm)
   Genes: ERR2221155.contigs.RAST.CDS.1279

54. Phosphatidylglycerol synthase (n-C18:1) (PGSA181), EC 2.7.8.5
   CDP-1,2-dioctadec-11-enoylglycerol + Glycerol 3-phosphate => CMP + proton + Phosphatidylglycerophosphate (dioctadec-11-enoyl, n-C18:1)  (cytoplasm)
   Genes: ERR2221155.contigs.RAST.CDS.133 or ERR2221155.contigs.RAST.CDS.2717

55. Lysophospholipase L1 (2-acylglycerophosphotidate, n-C18:1) (LPLIPAL1A181), EC 3.1.1.5
   1-octadec-11-enoyl-sn-glycerol 3-phosphate + Water => Glycerol 3-phosphate + proton + octadecenoate (n-C18:1)  (cytoplasm)
   Genes: ERR2221155.contigs.RAST.CDS.2133 or ERR2221155.contigs.RAST.CDS.536

56. anteisopentadecanoyl-glycerol-3-phosphate O-acyltransferase (G3PATAI15), EC 2.3.1.15
   fa4coa,Anteiso-C15:0 CoA Anteisopentadecanoyl-CoA + Glycerol 3-phosphate + proton => 1-anteisopentadecanoyl-sn-glycerol 3-phosphate (12-methyl-tetradecanoyl, anteiso-C15) + Coenzyme A  (cytoplasm)
   Genes: ERR2221155.contigs.RAST.CDS.726 and ERR2221155.contigs.RAST.CDS.763

57. anteisopentadecanoyl-1-acylglycerol-3-phosphate O-acyltransferase (ACOAAGPATAI15), EC 2.3.1.51
   1-anteisopentadecanoyl-sn-glycerol 3-phosphate (12-methyl-tetradecanoyl, anteiso-C15) + fa4coa,Anteiso-C15:0 CoA Anteisopentadecanoyl-CoA => Coenzyme A + proton + 1,2-dianteisopentadecanoyl-sn-glycerol 3-phosphate (12-methyl-tetradecanoyl, anteiso-C15)  (cytoplasm)
   Genes: ERR2221155.contigs.RAST.CDS.34

58. anteisopentadecanoyl-phosphatidate cytidylyltransferase (DASYNAI15), EC 2.7.7.41
   CTP + proton + 1,2-dianteisopentadecanoyl-sn-glycerol 3-phosphate (12-methyl-tetradecanoyl, anteiso-C15) => CDP-1,2-dianteisopentadecanoylglycerol (12-methyl-tetradecanoyl, anteiso-C15) + Diphosphate  (cytoplasm)
   Genes: ERR2221155.contigs.RAST.CDS.1279

59. anteisopentadecanoyl-CDPdiacylglycerolsn-glycerol-3-phosphate 3-phosphatidyltransferase (PGSAAI15), EC 2.7.8.5
   CDP-1,2-dianteisopentadecanoylglycerol (12-methyl-tetradecanoyl, anteiso-C15) + Glycerol 3-phosphate => CMP + proton + Phosphatidylglycerophosphate (12-methyl-tetradecanoyl, anteiso-C15)  (cytoplasm)
   Genes: ERR2221155.contigs.RAST.CDS.133 or ERR2221155.contigs.RAST.CDS.2717

60. anteisoheptadecanoyl-glycerol-3-phosphate O-acyltransferase (G3PATAI17), EC 2.3.1.15
   fa12coa,Anteiso-C17:0 CoA Anteisoheptadecanoyl-CoA + Glycerol 3-phosphate => 1-anteisoheptadecanoyl-sn-glycerol 3-phosphate (14-methyl-hexadecanoyl, anteiso-C17) + Coenzyme A  (cytoplasm)
   Genes: ERR2221155.contigs.RAST.CDS.726 and ERR2221155.contigs.RAST.CDS.763

61. anteisoheptadecanoyl-1-acylglycerol-3-phosphate O-acyltransferase (ACOAAGPATAI17), EC 2.3.1.51
   1-anteisoheptadecanoyl-sn-glycerol 3-phosphate (14-methyl-hexadecanoyl, anteiso-C17) + fa12coa,Anteiso-C17:0 CoA Anteisoheptadecanoyl-CoA => Coenzyme A + 1,2-dianteisoheptadecanoyl-sn-glycerol 3-phosphate (14-methyl-hexadecanoyl, anteiso-C17)  (cytoplasm)
   Genes: ERR2221155.contigs.RAST.CDS.34

62. anteisoheptadecanoyl-phosphatidate cytidylyltransferase (DASYNAI17), EC 2.7.7.41
   CTP + proton + 1,2-dianteisoheptadecanoyl-sn-glycerol 3-phosphate (14-methyl-hexadecanoyl, anteiso-C17) => CDP-1,2-dianteisoheptadecanoylglycerol (14-methyl-hexadecanoyl, anteiso-C17) + Diphosphate  (cytoplasm)
   Genes: ERR2221155.contigs.RAST.CDS.1279

63. anteisoheptadecanoyl-CDPdiacylglycerolsn-glycerol-3-phosphate 3-phosphatidyltransferase (PGSAAI17), EC 2.7.8.5
   CDP-1,2-dianteisoheptadecanoylglycerol (14-methyl-hexadecanoyl, anteiso-C17) + Glycerol 3-phosphate => CMP + proton + Phosphatidylglycerophosphate (14-methyl-hexadecanoyl, anteiso-C17)  (cytoplasm)
   Genes: ERR2221155.contigs.RAST.CDS.2717 or ERR2221155.contigs.RAST.CDS.133

64. anteisoheptadecanoyl-Phosphatidylglycerophosphate phosphohydrolase (PGPPAI17), EC 3.1.3.27
   Water + Phosphatidylglycerophosphate (14-methyl-hexadecanoyl, anteiso-C17) => Phosphatidylglycerol (14-methyl-hexadecanoyl, anteiso-C17) + hydrogenphosphate  (cytoplasm)

65. anteisoheptadecanoyl-CDPdiacylglycerol-serine O-phosphatidyltransferase (PSSAAI17), EC 2.7.8.8
   CDP-1,2-dianteisoheptadecanoylglycerol (14-methyl-hexadecanoyl, anteiso-C17) + L-serine => CMP + proton + Phosphatidylserine (14-methyl-hexadecanoyl, anteiso-C17)  (cytoplasm)

66. anteisoheptadecanoyl-phosphatidylserine decarboxylase (PSDAI17), EC 4.1.1.65
   proton + Phosphatidylserine (14-methyl-hexadecanoyl, anteiso-C17) => Carbon dioxide + Phosphatidylethanolamine (14-methyl-hexadecanoyl, anteiso-C17)  (cytoplasm)

67. isotetradecanoyl-glycerol-3-phosphate O-acyltransferase (G3PATI14), EC 2.3.1.15
   Glycerol 3-phosphate + proton + fa1coa,Iso-C14:0 CoA Isotetradecanoyl-CoA => 1-isotetradecanoyl-sn-glycerol 3-phosphate (12-methyl-tridecanoyl, iso-C14) + Coenzyme A  (cytoplasm)
   Genes: ERR2221155.contigs.RAST.CDS.726 and ERR2221155.contigs.RAST.CDS.763

68. isotetradecanoyl-1-acylglycerol-3-phosphate O-acyltransferase (ACOAAGPATI14), EC 2.3.1.51
   1-isotetradecanoyl-sn-glycerol 3-phosphate (12-methyl-tridecanoyl, iso-C14) + fa1coa,Iso-C14:0 CoA Isotetradecanoyl-CoA => Coenzyme A + proton + 1,2-diisotetradecanoyl-sn-glycerol 3-phosphate (12-methyl-tridecanoyl, iso-C14)  (cytoplasm)
   Genes: ERR2221155.contigs.RAST.CDS.34

69. isotetradecanoyl-phosphatidate cytidylyltransferase (DASYNI14), EC 2.7.7.41
   CTP + proton + 1,2-diisotetradecanoyl-sn-glycerol 3-phosphate (12-methyl-tridecanoyl, iso-C14) => CDP-1,2-diisotetradecanoylglycerol (12-methyl-tridecanoyl, iso-C14) + Diphosphate  (cytoplasm)
   Genes: ERR2221155.contigs.RAST.CDS.1279

70. isotetradecanoyl-CDPdiacylglycerolsn-glycerol-3-phosphate 3-phosphatidyltransferase (PGSAI14), EC 2.7.8.5
   CDP-1,2-diisotetradecanoylglycerol (12-methyl-tridecanoyl, iso-C14) + Glycerol 3-phosphate => CMP + proton + Phosphatidylglycerophosphate (12-methyltridecanoyl, iso-C14)  (cytoplasm)
   Genes: ERR2221155.contigs.RAST.CDS.133 or ERR2221155.contigs.RAST.CDS.2717

71. isopentadecanoyl-glycerol-3-phosphate O-acyltransferase (G3PATI15), EC 2.3.1.15
   Glycerol 3-phosphate + proton + fa3coa,Iso-C15:0 CoA Isopentadecanoyl-CoA => 1-isopentadecanoyl-sn-glycerol 3-phosphate (13-methyl-tetradecanoyl, iso-C15) + Coenzyme A  (cytoplasm)
   Genes: ERR2221155.contigs.RAST.CDS.726 and ERR2221155.contigs.RAST.CDS.763